Organism: Calamus simplicifolius
Source: MapMan bin assignment (PLAZA 5.0)

Rad54-like group (2):
CALSI_Maker00023601, CALSI_Maker00007858

SSO1653-like group (7):
CALSI_Maker00014477, CALSI_Maker00025620, CALSI_Maker00027042, CALSI_Maker00028249, CALSI_Maker00028751, CALSI_Maker00029602, CALSI_Maker00039004

Rad5/16-like group (5):
CALSI_Maker00014124, CALSI_Maker00030319, CALSI_Maker00022291, CALSI_Maker00008266, CALSI_Maker00001234

SMARCAL1-like group (1):
CALSI_Maker00045767

MapMan bin: Chromatin organisation > nucleosome remodeling > other chromatin remodeling activities
Identifier: 12.4.8
Parent bin: Chromatin organisation > nucleosome remodeling
Child terms with annotated genes: Chromatin organisation > nucleosome remodeling > other chromatin remodeling activities > Rad54-like group (2); Chromatin organisation > nucleosome remodeling > other chromatin remodeling activities > SSO1653-like group (7); Chromatin organisation > nucleosome remodeling > other chromatin remodeling activities > Rad5/16-like group (5); Chromatin organisation > nucleosome remodeling > other chromatin remodeling activities > SMARCAL1-like group (1)
